Amino acid metabolism > biosynthesis > serine family > non-photorespiratory serine > phosphoglycerate dehydrogenase
Zea mays, MapMan bin assignment (PLAZA 5.0)

Identifier: 4.1.4.1.1
Parent bin: Amino acid metabolism > biosynthesis > serine family > non-photorespiratory serine

Genes assigned to this bin (4):
LOC100281928, LOC100280688, LOC100280735, LOC103645840
